Integrated stress response (ISR) signaling pathway - Acidovorax carolinensis NA2
KEGG pathway acid04156
Organism: Acidovorax carolinensis NA2 (Prokaryotes > Bacteria > Betaproteobacteria > Acidovorax)
The steps and any description are KEGG's general ones. This genome's genes are matched to them by orthology.
Class: Cellular Processes > Cell growth and death

## Genes
CBP33_02115: molecular chaperone HtpG [K04079]
CBP33_03625: tRNA-Met [K14230]
CBP33_14685: tRNA-Met [K14230]
CBP33_16850: tRNA-Met [K14230]
CBP33_13650: molecular chaperone DnaK [K04043]
CBP33_03335: chaperonin GroL [K04077; EC 5.6.1.7]
CBP33_00100: gamma-glutamylcyclotransferase [K07232; EC 4.3.2.7]
CBP33_09845: gamma-glutamylcyclotransferase [K07232; EC 4.3.2.7]
